One subsystem of EMBL GEMs Halomonas huangheensis BJGMM B45, a genome-scale metabolic model of Halomonas huangheensis BJGMM B45: 7 reactions and 8 genes.
The model file names no subsystems; reactions are grouped by the subsystem or pathway that their identifiers have in BiGG, VMH, KEGG or MetaCyc, so a group may be only a fragment of its pathway.

- Isocitrate -> Glyoxylate + Succinate in the cytosol. Isocitrate lyase (EC 4.1.3.1), encoded by WP_021820454.1.
- Acetyl-CoA + Glyoxylate + H2O -> Coenzyme A + H+ + L-Malate in the cytosol. Malate synthase (EC 2.3.3.9), encoded by WP_021819189.1.
- L-Malate + Nicotinamide adenine dinucleotide -> CO2 + Nicotinamide adenine dinucleotide - reduced + Pyruvate in the cytosol. Malic enzyme (NAD) (EC 1.1.1.39), encoded by WP_021819799.1 or WP_021819890.1.
- H2O + Diphosphate -> H+ + 2 Phosphate in the cytosol. Inorganic diphosphatase (EC 3.6.1.1), encoded by WP_021817160.1 or WP_021820173.1.
- H2O + Inorganic triphosphate -> H+ + Phosphate + Diphosphate in the cytosol. Inorganic triphosphatase (EC 3.6.1.25), encoded by WP_021820173.1.
- CO2 + H2O + Phosphoenolpyruvate -> H+ + Oxaloacetate + Phosphate in the cytosol. Phosphoenolpyruvate carboxylase (EC 4.1.1.31), encoded by WP_021820841.1.
- ATP + Oxaloacetate -> ADP + CO2 + Phosphoenolpyruvate in the cytosol. Phosphoenolpyruvate carboxykinase (EC 4.1.1.49), encoded by WP_021820224.1.

Genes: WP_021820454.1, WP_021819189.1, WP_021819799.1, WP_021819890.1, WP_021817160.1, WP_021820173.1, WP_021820841.1, WP_021820224.1

Subsystem: Anaplerotic Reactions